Chloroalkane and chloroalkene degradation - Mammaliicoccus sciuri
KEGG pathway sscu00625
Organism: Mammaliicoccus sciuri (Prokaryotes > Bacteria > Bacilli > Mammaliicoccus)
Projected from a reference pathway through KEGG orthologs, so not all of it need apply to this organism.
Class: Metabolism > Xenobiotics biodegradation and metabolism

Reactions:
  Chloroacetaldehyde => Chloroacetic acid. Chloroacetaldehyde + NAD+ + H2O <=> Chloroacetic acid + NADH + H+ (R05286, EC 1.2.1.3). Catalysed by aldehyde dehydrogenase (NAD+): CEP64_01055, CEP64_02765.
  Chloroacetic acid => Glycolate. Chloroacetic acid + H2O <=> Glycolate + Hydrochloric acid (R05287, EC 3.8.1.2). Catalysed by 2-haloacid dehalogenase: CEP64_01545, CEP64_02430.
  trans-3-Chloroallyl aldehyde => trans-3-Chloroacrylic acid. trans-3-Chloroallyl aldehyde + H2O <=> trans-3-Chloroacrylic acid + 2 H+ (R05237, EC 1.2.1.3). Catalysed by aldehyde dehydrogenase (NAD+): CEP64_01055, CEP64_02765.
  cis-3-Chloroallyl aldehyde => cis-3-Chloroacrylic acid. cis-3-Chloroallyl aldehyde + H2O <=> cis-3-Chloroacrylic acid + 2 H+ (R05238, EC 1.2.1.3). Catalysed by aldehyde dehydrogenase (NAD+): CEP64_01055, CEP64_02765.
